A KEGG organism pathway
Organism: Candidatus Hydrogenosomobacter endosymbioticus (Prokaryotes > Bacteria > Alphaproteobacteria > Hydrogenosomobacter)
The steps and any description are KEGG's general ones. This genome's genes are matched to them by orthology.

Reaction sequence 1:
(1) Pyruvate + Thiamin diphosphate => 2-(alpha-Hydroxyethyl)thiamine diphosphate. Pyruvate + Thiamin diphosphate <=> 2-(alpha-Hydroxyethyl)thiamine diphosphate + CO2 (R00014, EC 1.2.4.1). Catalysed by pyruvate dehydrogenase E1 component subunit alpha: pdhA (HYD_0570); pyruvate dehydrogenase E1 component subunit beta: HYD_6000.
(2) 2-(alpha-Hydroxyethyl)thiamine diphosphate + Enzyme N6-(lipoyl)lysine <=> [Dihydrolipoyllysine-residue acetyltransferase] S-acetyldihydrolipoyllysine + Thiamin diphosphate (R03270, EC 1.2.4.1). Catalysed by pyruvate dehydrogenase E1 component subunit alpha: pdhA; pyruvate dehydrogenase E1 component subunit beta: HYD_6000.
(3) [Dihydrolipoyllysine-residue acetyltransferase] S-acetyldihydrolipoyllysine <=> Acetyl-CoA + Enzyme N6-(dihydrolipoyl)lysine. Acetyl-CoA + Enzyme N6-(dihydrolipoyl)lysine <=> CoA + [Dihydrolipoyllysine-residue acetyltransferase] S-acetyldihydrolipoyllysine (R02569, EC 2.3.1.12). Catalysed by pyruvate dehydrogenase E2 component (dihydrolipoyllysine-residue acetyltransferase): pdhC (HYD_4500).
  Alternative to steps 1-3: Pyruvate => Acetyl-CoA. Pyruvate + CoA + NAD+ <=> Acetyl-CoA + CO2 + NADH + H+ (R00209, EC 1.2.1.104). Catalysed by pyruvate dehydrogenase E1 component subunit alpha: pdhA; pyruvate dehydrogenase E1 component subunit beta: HYD_6000; dihydrolipoyl dehydrogenase: HYD_6410; pyruvate dehydrogenase E2 component (dihydrolipoyllysine-residue acetyltransferase): pdhC.
(4) Enzyme N6-(dihydrolipoyl)lysine <=> Enzyme N6-(lipoyl)lysine. Enzyme N6-(dihydrolipoyl)lysine + NAD+ <=> Enzyme N6-(lipoyl)lysine + NADH + H+ (R07618, EC 1.8.1.4). Catalysed by dihydrolipoyl dehydrogenase: HYD_6410.

Further reactions:
  alpha-D-Glucose 6-phosphate <=> D-Fructose 6-phosphate (R13199, EC 5.3.1.9). Catalysed by glucose-6-phosphate isomerase: pgi (HYD_5710).
  Glycerone phosphate <=> D-Glyceraldehyde 3-phosphate. D-Glyceraldehyde 3-phosphate <=> Glycerone phosphate (R01015, EC 5.3.1.1). Catalysed by triosephosphate isomerase (TIM): tpiA (HYD_6660).
  alpha-D-Glucose 6-phosphate <=> beta-D-Glucose 6-phosphate (R02739, EC 5.3.1.9). Catalysed by glucose-6-phosphate isomerase: pgi.
  alpha-D-Glucose 6-phosphate <=> beta-D-Fructose 6-phosphate (R02740, EC 5.3.1.9). Catalysed by glucose-6-phosphate isomerase: pgi.

This pathway is Glycolysis / Gluconeogenesis - Candidatus Hydrogenosomobacter endosymbioticus.
KEGG pathway hec00010
Class: Metabolism > Carbohydrate metabolism

Glycolysis is the process of converting glucose into pyruvate and generating small amounts of ATP (energy) and NADH (reducing power). It is a central pathway that produces important precursor metabolites: six-carbon compounds of glucose-6P and fructose-6P and three-carbon compounds of glycerone-P, glyceraldehyde-3P, glycerate-3P, phosphoenolpyruvate, and pyruvate. Acetyl-CoA, another important precursor metabolite, is produced by oxidative decarboxylation of pyruvate. When the enzyme genes of this pathway are examined in completely sequenced genomes, the reaction steps of three-carbon compounds from glycerone-P to pyruvate form a conserved core module, which is found in almost all organisms and which sometimes contains operon structures in bacterial genomes. Gluconeogenesis is a synthesis pathway of glucose from noncarbohydrate precursors. It is essentially a reversal of glycolysis with minor variations of alternative paths.

Modules complete in this genome:
  Pyruvate oxidation, pyruvate => acetyl-CoA (M00307)
